MapMan bin: Nutrient uptake > metal homeostasis > iron > iron storage > non-haem ferritin
Species: Durio zibethinus
Database: MapMan bin assignment (PLAZA 5.0)
Identifier: 25.4.2.4.1
Parent bin: Nutrient uptake > metal homeostasis > iron > iron storage

Genes assigned to this bin (6):
- Duzib093G1308
- Duzib106G1218
- Duzib114G0554
- Duzib128G0187
- Duzib128G1650
- Duzib150G0811
